D-Amino acid metabolism - Bacteroides salyersiae
KEGG pathway bsal00470
Organism: Bacteroides salyersiae (Prokaryotes > Bacteria > Bacteroidota > Bacteroides)
Projected from a reference pathway through KEGG orthologs, so not all of it need apply to this organism.
Only part of this genome's gene assignments is listed here.
Class: Metabolism > Metabolism of other amino acids

Reactions:
  L-Alanine <=> D-Alanine (R00401, EC 5.1.1.1). Catalysed by Alr-MurF fusion protein: K6V25_08160.
  D-Alanine => D-Alanyl-D-alanine. ATP + 2 D-Alanine <=> ADP + Orthophosphate + D-Alanyl-D-alanine (R01150, EC 6.3.2.4). Catalysed by D-alanine-D-alanine ligase: K6V25_06275.
  D-Glutamine => D-Glutamate. D-Glutamine + H2O <=> D-Glutamate + Ammonia (R01579, EC 3.5.1.2). Catalysed by glutaminase: glsA (K6V25_06720).
  D-Glutamate => UDP-N-acetylmuramoyl-L-alanyl-D-glutamate. ATP + UDP-N-acetylmuramoyl-L-alanine + D-Glutamate <=> ADP + Orthophosphate + UDP-N-acetylmuramoyl-L-alanyl-D-glutamate (R02783, EC 6.3.2.9). Catalysed by UDP-N-acetylmuramoylalanine--D-glutamate ligase: murD (K6V25_05535).
  N-Acetyl-D-glutamate <=> N-Acetyl-L-glutamate (R13097, EC 5.1.1.25). Catalysed by L-Ala-D/L-Glu epimerase / N-acetyl-D-glutamate racemase: K6V25_17255.
  L-Glutamate <=> D-Glutamate (R00260, EC 5.1.1.3). Catalysed by glutamate racemase: murI (K6V25_06330).
  LL-2,6-Diaminoheptanedioate <=> meso-2,6-Diaminoheptanedioate (R02735, EC 5.1.1.7). Catalysed by diaminopimelate epimerase: dapF (K6V25_12790).
  meso-2,6-Diaminoheptanedioate => L-Lysine. meso-2,6-Diaminoheptanedioate <=> L-Lysine + CO2 (R00451, EC 4.1.1.20). Catalysed by diaminopimelate decarboxylase: lysA (K6V25_17625).
